A KEGG organism pathway
Organism: Pseudonocardia autotrophica (Prokaryotes > Bacteria > Actinomycetota > Pseudonocardia)
The steps and any description are KEGG's general ones. This genome's genes are matched to them by orthology.

Reaction sequence 1 (genes listed for only part of it):
(1) Sulfur-carrier protein => Adenylyl-[sulfur-carrier protein]. Reaction R07459. No gene is listed for this step.
(2) Adenylyl-[sulfur-carrier protein] => Thiocarboxy-[sulfur-carrier protein]. Reaction R07461. No gene is listed for this step.
(3) New starting compound: Glycine => Iminoglycine. Glycine + Oxygen <=> Iminoglycine + Hydrogen peroxide (R07463, EC 1.4.3.19). Catalysed by glycine oxidase: thiO (Pdca_62760).
(4) 1-Deoxy-D-xylulose 5-phosphate + Iminoglycine + Thiocarboxy-[sulfur-carrier protein] => 2-[(2R,5Z)-2-Carboxy-4-methylthiazol-5(2H)-ylidene]ethyl phosphate. 1-Deoxy-D-xylulose 5-phosphate + Iminoglycine + Thiocarboxy-[sulfur-carrier protein] <=> 2-[(2R,5Z)-2-Carboxy-4-methylthiazol-5(2H)-ylidene]ethyl phosphate + Sulfur-carrier protein + 2 H2O (R10247, EC 2.8.1.10). Catalysed by thiazole synthase: thiG (Pdca_62740).
(5) 2-[(2R,5Z)-2-Carboxy-4-methylthiazol-5(2H)-ylidene]ethyl phosphate => 2-(2-Carboxy-4-methylthiazol-5-yl)ethyl phosphate. Reaction R09977. No gene is listed for this step.
(6) New starting compound: Aminoimidazole ribotide => 4-Amino-2-methyl-5-(phosphooxymethyl)pyrimidine. Aminoimidazole ribotide + S-Adenosyl-L-methionine <=> 4-Amino-2-methyl-5-(phosphooxymethyl)pyrimidine + 5'-Deoxyadenosine + L-Methionine + Formate + CO (R03472, EC 4.1.99.17). Catalysed by phosphomethylpyrimidine synthase: thiC (Pdca_62290).
(7) 4-Amino-2-methyl-5-(phosphooxymethyl)pyrimidine => 4-Amino-5-hydroxymethyl-2-methylpyrimidine diphosphate. ATP + 4-Amino-2-methyl-5-(phosphooxymethyl)pyrimidine <=> ADP + 4-Amino-5-hydroxymethyl-2-methylpyrimidine diphosphate (R04509, EC 2.7.4.7). Catalysed by hydroxymethylpyrimidine/phosphomethylpyrimidine kinase: thiD (Pdca_62280).
(8) 4-Amino-5-hydroxymethyl-2-methylpyrimidine diphosphate + 2-(2-Carboxy-4-methylthiazol-5-yl)ethyl phosphate => Thiamin monophosphate. 4-Amino-5-hydroxymethyl-2-methylpyrimidine diphosphate + 2-(2-Carboxy-4-methylthiazol-5-yl)ethyl phosphate <=> Thiamin monophosphate + Diphosphate + CO2 (R10712, EC 2.5.1.3). Catalysed by thiamine-phosphate pyrophosphorylase: thiE (Pdca_62770).
(9) Thiamin monophosphate => Thiamin diphosphate. ATP + Thiamin monophosphate <=> ADP + Thiamin diphosphate (R00617, EC 2.7.4.16). Catalysed by thiamine-monophosphate kinase: thiL (Pdca_18020).

Reaction sequence 2 (genes listed for only part of it):
(1) 5-(2-Hydroxyethyl)-4-methylthiazole => 4-Methyl-5-(2-phosphooxyethyl)thiazole. Reaction R04448. No gene is listed for this step.
(2) New starting compound: 4-Amino-5-hydroxymethyl-2-methylpyrimidine => 4-Amino-2-methyl-5-(phosphooxymethyl)pyrimidine. ATP + 4-Amino-5-hydroxymethyl-2-methylpyrimidine <=> ADP + 4-Amino-2-methyl-5-(phosphooxymethyl)pyrimidine (R03471, EC 2.7.1.49). Catalysed by hydroxymethylpyrimidine/phosphomethylpyrimidine kinase: thiD.
(3) 4-Amino-2-methyl-5-(phosphooxymethyl)pyrimidine => 4-Amino-5-hydroxymethyl-2-methylpyrimidine diphosphate. Reaction R04509 (thiD), as in step 7 of reaction sequence 1.
(4) 4-Amino-5-hydroxymethyl-2-methylpyrimidine diphosphate + 4-Methyl-5-(2-phosphooxyethyl)thiazole => Thiamin monophosphate. 4-Amino-5-hydroxymethyl-2-methylpyrimidine diphosphate + 4-Methyl-5-(2-phosphooxyethyl)thiazole <=> Diphosphate + Thiamin monophosphate (R03223, EC 2.5.1.3). Catalysed by thiamine-phosphate pyrophosphorylase: thiE.

Further reactions:
Thiamin monophosphate => Thiamine. Thiamin monophosphate + H2O <=> Thiamine + Orthophosphate (R02135, EC 3.1.3.100). Catalysed by ribosome biogenesis GTPase / thiamine phosphate phosphatase: Pdca_56070.
Thiamin diphosphate => Thiamin monophosphate. Thiamin diphosphate + H2O <=> Thiamin monophosphate + Orthophosphate (R00615, EC 3.6.1.-). Catalysed by ribosome biogenesis GTPase / thiamine phosphate phosphatase: Pdca_56070.
Thiamin diphosphate => Thiamin triphosphate. Thiamin diphosphate + ADP <=> Thiamin triphosphate + AMP (R11319, EC 2.7.4.3). Catalysed by adenylate kinase: adk (Pdca_58340).
Thiamine => 4-Amino-5-hydroxymethyl-2-methylpyrimidine + 5-(2-Hydroxyethyl)-4-methylthiazole. Thiamine + H2O <=> 4-Amino-5-hydroxymethyl-2-methylpyrimidine + 5-(2-Hydroxyethyl)-4-methylthiazole + H+ (R02133, EC 3.5.99.2). Catalysed by thiaminase (transcriptional activator TenA): Pdca_59050, Pdca_60830.
4-Amino-5-aminomethyl-2-methylpyrimidine => 4-Amino-5-hydroxymethyl-2-methylpyrimidine. 4-Amino-5-aminomethyl-2-methylpyrimidine + H2O <=> 4-Amino-5-hydroxymethyl-2-methylpyrimidine + Ammonia (R09993, EC 3.5.99.2). Catalysed by thiaminase (transcriptional activator TenA): Pdca_59050, Pdca_60830.
D-Glyceraldehyde 3-phosphate + Pyruvate => 1-Deoxy-D-xylulose 5-phosphate. Pyruvate + D-Glyceraldehyde 3-phosphate <=> 1-Deoxy-D-xylulose 5-phosphate + CO2 (R05636, EC 2.2.1.7). Catalysed by 1-deoxy-D-xylulose-5-phosphate synthase: dxs (Pdca_41860).
[Enzyme]-cysteine + L-Cysteine => [Enzyme]-S-sulfanylcysteine. [Enzyme]-cysteine + L-Cysteine <=> [Enzyme]-S-sulfanylcysteine + L-Alanine (R07460, EC 2.8.1.7). Catalysed by cysteine desulfurase: iscS (Pdca_53740).

The pathway described above: Thiamine metabolism - Pseudonocardia autotrophica
KEGG pathway paut00730
Class: Metabolism > Metabolism of cofactors and vitamins
